# Benzoate degradation - Rhodopseudomonas sp. BAL398
KEGG pathway rhol00362
Organism: Rhodopseudomonas sp. BAL398 (Prokaryotes > Bacteria > Alphaproteobacteria > Rhodopseudomonas)
Genes are placed on KEGG's reference pathway by orthology. The organism may not use every step.
Only part of this genome's gene assignments is listed here.
Class: Metabolism > Xenobiotics biodegradation and metabolism

Reactions:
- 2-Oxo-2,3-dihydrofuran-5-acetate => 3-Oxoadipate. 2-Oxo-2,3-dihydrofuran-5-acetate + H2O <=> 3-Oxoadipate (R02991, EC 3.1.1.24). Catalysed by 3-oxoadipate enol-lactonase: pcaD (RBJ75_26655).
- 2-Maleylacetate => 3-Oxoadipate. 3-Oxoadipate + NAD+ <=> 2-Maleylacetate + NADH + H+ (R02988, EC 1.3.1.32). Catalysed by maleylacetate reductase: RBJ75_18655.
- 3-Oxoadipyl-CoA => Succinyl-CoA + Acetyl-CoA. Succinyl-CoA + Acetyl-CoA <=> CoA + 3-Oxoadipyl-CoA (R00829, EC 2.3.1.174). Catalysed by 3-oxoadipyl-CoA thiolase: pcaF (RBJ75_20995).
- 2-Maleylacetate => 3-Oxoadipate. 3-Oxoadipate + NADP+ <=> 2-Maleylacetate + NADPH + H+ (R02989, EC 1.3.1.32). Catalysed by maleylacetate reductase: RBJ75_18655.
- 3-Carboxy-cis,cis-muconate => 2-Carboxy-2,5-dihydro-5-oxofuran-2-acetate. 2-Carboxy-2,5-dihydro-5-oxofuran-2-acetate <=> 3-Carboxy-cis,cis-muconate (R03307, EC 5.5.1.2). Catalysed by 3-carboxy-cis,cis-muconate cycloisomerase: pcaB (RBJ75_22715).
- 3,4-Dihydroxybenzoate => 4-Carboxy-2-hydroxymuconate semialdehyde. 3,4-Dihydroxybenzoate + Oxygen <=> 4-Carboxy-2-hydroxymuconate semialdehyde (R01632, EC 1.13.11.8). Catalysed by protocatechuate 4,5-dioxygenase, alpha chain: ligA (RBJ75_17735); protocatechuate 4,5-dioxygenase, beta chain: RBJ75_25065.
- Parapyruvate => Pyruvate. Parapyruvate <=> 2 Pyruvate (R00008, EC 4.1.3.17). Catalysed by 4-hydroxy-4-methyl-2-oxoglutarate aldolase: ligK (RBJ75_17720).
- Benzoyl-CoA => 2,3-Epoxy-2,3-dihydrobenzoyl-CoA. Benzoyl-CoA + NADPH + H+ + Oxygen <=> 2,3-Epoxy-2,3-dihydrobenzoyl-CoA + NADP+ + H2O (R09555, EC 1.14.13.208). Catalysed by benzoyl-CoA 2,3-epoxidase subunit B: boxB (RBJ75_18370).
- 2,3-Epoxy-2,3-dihydrobenzoyl-CoA => 3,4-Didehydroadipyl-CoA semialdehyde. 2,3-Epoxy-2,3-dihydrobenzoyl-CoA + 2 H2O <=> 3,4-Didehydroadipyl-CoA semialdehyde + Formate (R09556, EC 4.1.2.44). Catalysed by benzoyl-CoA-dihydrodiol lyase: boxC (RBJ75_18375).
- Pimeloyl-CoA => 6-Carboxyhex-2-enoyl-CoA. Pimeloyl-CoA + NAD+ <=> 6-Carboxyhex-2-enoyl-CoA + NADH + H+ (R05311, EC 1.3.1.62). Catalysed by pimeloyl-CoA dehydrogenase large subunit: pimC (RBJ75_01090), pimC (RBJ75_17290); pimeloyl-CoA dehydrogenase small subunit: pimD (RBJ75_01095).
- 3-Hydroxypimeloyl-CoA => 3-Oxopimeloyl-CoA. 3-Hydroxypimeloyl-CoA + NAD+ <=> 3-Oxopimeloyl-CoA + NADH + H+ (R05305, EC 1.1.1.35). Catalysed by 3-hydroxyacyl-CoA dehydrogenase: RBJ75_01075.
- Acetoacetyl-CoA => Acetyl-CoA. 2 Acetyl-CoA <=> CoA + Acetoacetyl-CoA (R00238, EC 2.3.1.9). Catalysed by acetyl-CoA C-acetyltransferase: RBJ75_03380.
- Glutaconyl-1-CoA => Crotonoyl-CoA. Glutaconyl-1-CoA <=> Crotonoyl-CoA + CO2 (R03028, EC 1.3.8.6, 7.2.4.5). Catalysed by carboxybiotin decarboxylase: madB (RBJ75_08070).
- (1E)-4-Oxobut-1-ene-1,2,4-tricarboxylate => 4-Carboxy-4-hydroxy-2-oxoadipate. 4-Carboxy-4-hydroxy-2-oxoadipate <=> (1E)-4-Oxobut-1-ene-1,2,4-tricarboxylate + H2O (R04478, EC 4.2.1.83). Catalysed by 4-oxalmesaconate hydratase: RBJ75_17715.
- 4-Carboxy-4-hydroxy-2-oxoadipate <=> Oxaloacetate + Pyruvate (R00350, EC 4.1.3.17). Catalysed by 4-hydroxy-4-methyl-2-oxoglutarate aldolase: ligK.
